Bacillus sp. PAMC28748

Carbohydrate-active enzymes of this genome, by CAZy family (locus or protein name [GenBank protein]).
Taxonomy ID: 2762328
Lineage: cellular organisms; Bacteria; Bacillati; Bacillota; Bacilli; Caryophanales; Bacillaceae; Bacillus; unclassified Bacillus (in: firmicutes)
Glycoside Hydrolases (GH) in 54 proteins; GlycosylTransferases (GT) in 40 proteins; Polysaccharide Lyases (PL) in 7 proteins; Carbohydrate Esterases (CE) in 13 proteins; Auxiliary Activitys (AA) in 1 proteins; Carbohydrate-Binding Modules (CBM) in 25 proteins

GH1 (5): H7F26_19025 [QNH43477.1]; H7F26_08160 [QNH45431.1]; H7F26_05445 [QNH44965.1]; H7F26_05365 [QNH44950.1]; H7F26_10175 [QNH45793.1]
GH3 (1): H7F26_07190 [QNH45258.1]
GH3+CBM92+CBM6 (1): H7F26_02175 [QNH44357.1]
GH4 (4): H7F26_12245 [QNH42228.1]; H7F26_10710 [QNH41959.1]; H7F26_04840 [QNH44855.1]; H7F26_07900 [QNH45382.1]
GH5 (2): H7F26_15730 [QNH42870.1]; H7F26_15725 [QNH42869.1]
GH5+CBM3 (1): H7F26_16750 [QNH46050.1]
GH9+CBM3 (1): H7F26_15715 [QNH42867.1]
GH12 (1): H7F26_01050 [QNH44141.1]
GH13 (3): H7F26_09745 (AmyS) [QNH45708.1]; H7F26_09785 [QNH45716.1]; H7F26_10420 (TreC) [QNH45839.1]
GH18 (1): H7F26_07920 [QNH45386.1]
GH18+CBM5 (1): H7F26_07915 [QNH45385.1]
GH23 (2): H7F26_12800 [QNH42327.1]; H7F26_17320 [QNH43160.1]
GH26 (1): H7F26_10125 [QNH45783.1]
GH28 (1): H7F26_02020 [QNH44327.1]
GH31 (2): H7F26_02170 (YicI) [QNH44356.1]; H7F26_16890 [QNH43078.1]
GH32 (3): H7F26_02970 [QNH44506.1]; H7F26_04500 [QNH44793.1]; H7F26_05285 [QNH44936.1]
GH32+CBM66 (1): H7F26_20425 [QNH43727.1]
GH42 (2): H7F26_13445 [QNH42446.1]; H7F26_05760 [QNH45933.1]
GH43 (3): H7F26_21445 [QNH43913.1]; H7F26_13015 [QNH42368.1]; H7F26_05470 [QNH44970.1]
GH43+CBM91 (2): H7F26_10750 [QNH41966.1]; H7F26_10755 [QNH41967.1]
GH48 (1): H7F26_15720 [QNH42868.1]
GH51 (1): H7F26_21405 [QNH43908.1]
GH53 (1): H7F26_05755 [QNH45026.1]
GH65 (1): H7F26_09780 [QNH45715.1]
GH68 (1): H7F26_02965 [QNH44505.1]
GH73 (2): H7F26_02445 [QNH44405.1]; H7F26_03525 [QNH44608.1]
GH105 (2): H7F26_13390 [QNH42436.1]; H7F26_00345 [QNH44034.1]
GH126 (1): H7F26_05530 [QNH44982.1]
GH171 (1): H7F26_07185 [QNH45257.1]
GT1 (3): H7F26_16050 [QNH42927.1]; H7F26_08845 [QNH45554.1]; H7F26_10630 [QNH45878.1]
GT2 (10): H7F26_03410 [QNH44588.1]; H7F26_02870 [QNH44486.1]; H7F26_02885 [QNH44489.1]; H7F26_17095 [QNH43118.1]; H7F26_02860 [QNH44484.1]; H7F26_10845 [QNH41984.1]; H7F26_10475 [QNH45849.1]; H7F26_05545 [QNH44985.1]; H7F26_04485 [QNH44790.1]; H7F26_05320 [QNH44942.1]
GT4 (9): H7F26_17340 [QNH43164.1]; H7F26_02890 [QNH44490.1]; H7F26_03500 [QNH44604.1]; H7F26_19570 [QNH43577.1]; H7F26_02880 [QNH44488.1]; H7F26_18175 (BshA) [QNH43321.1]; H7F26_03405 [QNH44587.1]; H7F26_00485 [QNH44059.1]; H7F26_03435 [QNH44592.1]
GT4+GT2 (1): H7F26_10470 [QNH45848.1]
GT8 (1): H7F26_04725 [QNH44834.1]
GT26 (1): H7F26_03515 [QNH45909.1]
GT28 (3): H7F26_15020 (MurG) [QNH42737.1]; H7F26_00970 [QNH44127.1]; H7F26_17900 [QNH43270.1]
GT51 (4): H7F26_01165 [QNH44162.1]; H7F26_18105 [QNH43307.1]; H7F26_11965 [QNH42179.1]; H7F26_04315 [QNH44758.1]
GT119 (5): H7F26_04545 [QNH44801.1]; H7F26_04550 [QNH44802.1]; H7F26_15015 (SpovE) [QNH42736.1]; H7F26_14840 [QNH42702.1]; H7F26_09715 (RodA) [QNH45703.1]
GT122 (1): H7F26_02875 [QNH44487.1]
GTnc (1): H7F26_10465 [QNH45847.1]
PL1 (3): H7F26_21560 [QNH43934.1]; H7F26_13555 [QNH46009.1]; H7F26_05050 [QNH44893.1]
PL3 (1): H7F26_03130 [QNH44537.1]
PL9 (1): H7F26_16775 [QNH43056.1]
PL11 (1): H7F26_13430 [QNH42443.1]
PL26 (1): H7F26_13450 [QNH42447.1]
CE4 (5): H7F26_18515 [QNH43384.1]; H7F26_15790 [QNH42882.1]; H7F26_10575 (PdaA) [QNH45977.1]; H7F26_07130 (PdaB) [QNH45252.1]; H7F26_09740 [QNH45707.1]
CE7 (1): H7F26_08120 [QNH45423.1]
CE8 (1): H7F26_01955 [QNH44315.1]
CE9 (1): H7F26_06025 (NagA) [QNH45072.1]
CE12 (4): H7F26_13425 [QNH42442.1]; H7F26_13400 [QNH42438.1]; H7F26_13440 [QNH42445.1]; H7F26_04905 [QNH44867.1]
CE14 (1): H7F26_18180 (Bshb1) [QNH46059.1]
AA10 (1): H7F26_08815 [QNH45548.1]
CBM34+GH13 (1): H7F26_09755 [QNH45710.1]
CBM48+GH13 (1): H7F26_00675 (GlgB) [QNH44094.1]
CBM50 (5): H7F26_21010 [QNH43835.1]; H7F26_14425 [QNH42622.1]; H7F26_20860 (SafA) [QNH43807.1]; H7F26_13245 [QNH42410.1]; H7F26_18460 [QNH46063.1]
CBM50+CBM50 (4): H7F26_11535 [QNH42095.1]; H7F26_17365 [QNH43169.1]; H7F26_18495 [QNH43380.1]; H7F26_13080 [QNH42379.1]
CBM50+CBM50+CBM50+CBM50 (1): H7F26_17565 [QNH43206.1]
CBM50+CBM50+GH18 (2): H7F26_16070 [QNH42931.1]; H7F26_06310 [QNH45120.1]
CBM63 (1): H7F26_17600 [QNH43213.1]
CBM68+CBM48+GH13 (1): H7F26_00240 (PulA) [QNH44015.1]